One subsystem of EMBL GEMs Streptomyces monomycini NRRL B 24309, a genome-scale metabolic model of Streptomyces monomycini NRRL B 24309: 39 reactions and 47 genes.
The model file names no subsystems; reactions are grouped by the subsystem or pathway that their identifiers have in BiGG, VMH, KEGG or MetaCyc, so a group may be only a fragment of its pathway.

reaction | equation | compartment | EC | gene rule | PMID
Acetylornithine deacetylase | N2-Acetyl-L-ornithine + H2O → Acetate + Ornithine | cytosol | 3.5.1.16 | WP_030020438.1 | -
Ornithine carbamoyltransferase | Carbamoyl phosphate + Ornithine ⇌ L-Citrulline + H+ + Phosphate | cytosol | 2.1.3.3 | WP_030020009.1 or WP_030020830.1 | -
Argininosuccinate synthase | L-Aspartate + ATP + L-Citrulline → AMP + N(omega)-(L-Arginino)succinate + H+ + Diphosphate | cytosol | 6.3.4.5 | WP_030017294.1 | -
Argininosuccinate lyase | N(omega)-(L-Arginino)succinate ⇌ L-Arginine + Fumarate | cytosol | 4.3.2.1 | WP_030017293.1 | -
Arginine decarboxylase | L-Arginine + H+ → Agmatine + CO2 | cytosol | 4.1.1.19 | WP_030020070.1 | -
Agmatinase | Agmatine + H2O → Putrescine + Urea | cytosol | 3.5.3.11 | WP_030020451.1 | -
Putrescine Transaminase | 2-Oxoglutarate + Putrescine → 4-Aminobutanal + L-Glutamate | cytosol | 2.6.1.82 | WP_030023875.1 | -
Aminobutyraldehyde dehydrogenase | 4-Aminobutanal + H2O + NAD+ → 4-Aminobutanoate + 2 H+ + NADH | cytosol | 1.2.1.3 | WP_030017356.1 or WP_030017364.1 or WP_030017486.1 or WP_030019246.1 or WP_030022482.1 | -
4-aminobutyrate transaminase | 4-Aminobutanoate + 2-Oxoglutarate → L-Glutamate + Succinic semialdehyde | cytosol | 2.6.1.19 | WP_030017336.1 or WP_030020798.1 or WP_030023234.1 or WP_050502360.1 or WP_078624235.1 | -
N-acetylglutamate synthase | Acetyl-CoA + L-Glutamate → N-Acetyl-L-glutamate + CoA + H+ | cytosol | 2.3.1.1 | WP_030017307.1 or WP_030025332.1 | -
Acetylglutamate kinase | N-Acetyl-L-glutamate + ATP → N-Acetyl-L-glutamyl 5-phosphate + ADP | cytosol | 2.7.2.8 | WP_030017306.1 | -
N-acetyl-g-glutamyl-phosphate reductase | N-Acetyl-L-glutamate 5-semialdehyde + NADP+ + Phosphate ⇌ N-Acetyl-L-glutamyl 5-phosphate + H+ + NADPH | cytosol | 1.2.1.38 | WP_030017308.1 | -
Acetylornithine transaminase | N2-Acetyl-L-ornithine + 2-Oxoglutarate ⇌ N-Acetyl-L-glutamate 5-semialdehyde + L-Glutamate | cytosol | 2.6.1.11 | WP_030017305.1 or WP_030020798.1 or WP_030023875.1 | -
N-acetylornithine deacetylase | N-Acetyl-L-glutamate 5-semialdehyde + H2O → Acetate + L-Glutamate 5-semialdehyde | cytosol | - | WP_030020438.1 | -
L-glutamate 5-semialdehyde dehydratase (spontaneous) | L-Glutamate 5-semialdehyde → 1-Pyrroline-5-carboxylate + H+ + H2O | cytosol | - | none (spontaneous) | -
1-pyrroline-5-carboxylate dehydrogenase | 1-Pyrroline-5-carboxylate + 2 H2O + NAD+ → L-Glutamate + H+ + NADH | cytosol | 1.5.1.12 | WP_030017799.1 or WP_030018322.1 | -
Glutamate 5-kinase | ATP + L-Glutamate → ADP + L-Glutamate 5-phosphate | cytosol | 2.7.2.11 | WP_030020522.1 | -
Glutamate-5-semialdehyde dehydrogenase | L-Glutamate 5-phosphate + H+ + NADPH → L-Glutamate 5-semialdehyde + NADP+ + Phosphate | cytosol | 1.2.1.41 | WP_030020520.1 | -
Glutamate 5 semialdehyde dehydrogenase | L-Glutamate 5-phosphate + H+ + NADH → L-Glutamate 5-semialdehyde + NAD+ + Phosphate | cytosol | 1.2.1.41 | WP_030020520.1 | -
2-keto-4-methylthiobutyrate transamination | L-Glutamate + 2-keto-4-methylthiobutyrate → 2-Oxoglutarate + L-Methionine | cytosol | 2.6.1.5, 2.6.1.57 | WP_030024611.1 | -
Ornithine transaminase | 2-Oxoglutarate + Ornithine → L-Glutamate + L-Glutamate 5-semialdehyde | cytosol | 2.6.1.13 | WP_030020798.1 or WP_030023875.1 | -
Pyrroline-5-carboxylate reductase | 1-Pyrroline-5-carboxylate + 2 H+ + NADPH → NADP+ + L-Proline | cytosol | 1.5.1.2 | WP_030018065.1 | -
Proline dehydrogenase | FAD + L-Proline → 1-Pyrroline-5-carboxylate + FADH2 + H+ | cytosol | 1.5.99.8 | WP_030017799.1 or WP_030018321.1 | -
Pyrroline-5-carboxylate reductase(nadh) | 1-Pyrroline-5-carboxylate + 2 H+ + NADH → NAD+ + L-Proline | cytosol | 1.5.99.8 | WP_030018065.1 | -
Succinate-semialdehyde dehydrogenase (NAD) | H2O + NAD+ + Succinic semialdehyde → 2 H+ + NADH + Succinate | cytosol | 1.2.1.24 | WP_030018644.1 or WP_050502822.1 or (WP_030019877.1 and WP_030023957.1) | -
Succinate-semialdehyde dehydrogenase (NADP) | H2O + NADP+ + Succinic semialdehyde → 2 H+ + NADPH + Succinate | cytosol | 1.2.1.79 | WP_030017332.1 or WP_030019877.1 or WP_030023802.1 or WP_030023957.1 or WP_050502822.1 or (WP_030019877.1 and WP_030023957.1) | -
Spermidine synthase | S-Adenosylmethioninamine + Putrescine → 5-Methylthioadenosine + H+ + Spermidine | cytosol | 2.5.1.16 | WP_030025018.1 | -
5  methylthioadenosine phosphorylase | 5-Methylthioadenosine + Phosphate → Adenine + 5-Methylthio-5-deoxy-D-ribose 1-phosphate | cytosol | 2.4.2.28 | WP_030024306.1 | -
5-methylthioribose-1-phosphate isomerase | 5-Methylthio-5-deoxy-D-ribose 1-phosphate ⇌ 5-Methylthio-5-deoxy-D-ribulose 1-phosphate | cytosol | 5.3.1.23 | WP_030017938.1 | -
5-Methylthio-5-deoxy-D-ribulose 1-phosphate dehydratase | 5-Methylthio-5-deoxy-D-ribulose 1-phosphate → H2O + 2,3-diketo-5-methylthio-1-phosphopentane | cytosol | 4.2.1.109 | WP_078624397.1 | -
2,3-diketo-5-methylthio-1-phosphopentane degradation reaction | 3 H2O + 2 NAD+ + 2,3-diketo-5-methylthio-1-phosphopentane → Formate + 4 H+ + 2 NADH + Phosphate + 2-keto-4-methylthiobutyrate | cytosol | - | - | -
L Arginine pyruvate transaminase | L-Arginine + Pyruvate ⇌ L-Alanine + 2-Oxoarginine | cytosol | 2.6.1.84 | WP_030019748.1 | -
Oxoarginine decarboxylase | H+ + 2-Oxoarginine → CO2 + 4-Guanidinobutanal | cytosol | 4.1.1.75 | - | -
4 Guanidinobutanoate | H2O + NAD+ + 4-Guanidinobutanal → 2 H+ + NADH + 4 Guanidinobutanoate | cytosol | 1.2.1.54 | WP_030022747.1 | -
4-Guanidinobutanoate amidinohydrolase | H2O + 4 Guanidinobutanoate → 4-Aminobutanoate + Urea | cytosol | 3.5.3.7 | WP_030018902.1 | -
Ornithine cyclodeaminase | Ornithine → Ammonium + L-Proline | cytosol | 4.3.1.12 | WP_030020013.1 | -
Adenosylmethionine decarboxylase | S-Adenosyl-L-methionine + H+ → S-Adenosylmethioninamine + CO2 | cytosol | 4.1.1.50 | - | -
Aminopeptidase (pro-gly) | H2O + L-Prolinylglycine → Glycine + L-Proline | cytosol | - | WP_030022026.1 | -
Carbamoyl-phosphate synthase (glutamine-hydrolysing) | 2 ATP + L-Glutamine + H2O + Bicarbonate → 2 ADP + Carbamoyl phosphate + L-Glutamate + 2 H+ + Phosphate | cytosol | 6.3.5.5 | WP_030024540.1 or WP_030024541.1 | -

Genes: WP_030017336.1, WP_030020798.1, WP_030023234.1, WP_050502360.1, WP_078624235.1, WP_030017356.1, WP_030017364.1, WP_030017486.1, WP_030019246.1, WP_030022482.1, WP_030017306.1, WP_030017307.1, WP_030025332.1, WP_030020438.1, WP_030017305.1, WP_030023875.1, WP_030020451.1, WP_030017308.1, WP_030022026.1, WP_030020070.1, WP_030017293.1, WP_030017294.1, WP_030019748.1, WP_030024540.1, WP_030024541.1, WP_030020520.1, WP_030022747.1, WP_030020522.1, WP_030018902.1, WP_078624397.1, WP_030024306.1, WP_030017938.1, WP_030020009.1, WP_030020830.1, WP_030020013.1, WP_030017799.1, WP_030018322.1, WP_030018065.1, WP_030018321.1, WP_030025018.1, WP_030018644.1, WP_050502822.1, WP_030019877.1, WP_030023957.1, WP_030017332.1, WP_030023802.1, WP_030024611.1

Subsystem: Arginine and proline metabolism